Organism: Cenchrus purpureus
Source: MapMan bin assignment (PLAZA 5.0)

Chalcone synthase activity (9):
GWHGAORA021385, GWHGAORA001204, GWHGAORA029736, GWHGAORA029722, GWHGAORA021348, GWHGAORA037412, GWHGAORA001748, GWHGAORA052742, GWHGAORA052739

MapMan bin: Secondary metabolism > phenolics > flavonoid biosynthesis > chalcones
Identifier: 9.2.2.2
Parent bin: Secondary metabolism > phenolics > flavonoid biosynthesis
Child terms with annotated genes: Secondary metabolism > phenolics > flavonoid biosynthesis > chalcones > chalcone synthase activity (9)
